EMBL GEMs Yuhushiella deserti CGMCC 4 5579: Methylglyoxal Metabolism
Organism: Yuhushiella deserti CGMCC 4 5579
3 reactions and 6 genes.
The model file names no subsystems; reactions are grouped by the subsystem or pathway that their identifiers have in BiGG, VMH, KEGG or MetaCyc, so a group may be only a fragment of its pathway.

1. Hydroxyacylglutathione hydrolase, EC 3.1.2.6
   H2O + (R)-S-Lactoylglutathione → Reduced glutathione + H+ + D-Lactate  (cytosol)
   Genes: WP_092534708.1 or WP_092536111.1

2. Methylglyoxal synthase, EC 4.2.3.3
   Dihydroxyacetone phosphate → Methylglyoxal + Phosphate  (cytosol)
   Genes: WP_092534310.1 (can also be spontaneous)

3. Aldose reductase (methylglyoxal), EC 1.1.1.-
   H+ + Methylglyoxal + NADPH → Acetol + NADP+  (cytosol)
   Genes: WP_092528886.1 or WP_092531997.1 or WP_092534977.1

Genes: WP_092528886.1, WP_092531997.1, WP_092534977.1, WP_092534708.1, WP_092536111.1, WP_092534310.1